One subsystem of Gut microbiome atlas model msp_0511, a genome-scale metabolic model of unclassified Muribaculaceae (metagenomic species pangenome msp_0511): 3 reactions.
The model file names no subsystems; reactions are grouped by the subsystem or pathway that their identifiers have in BiGG, VMH, KEGG or MetaCyc, so a group may be only a fragment of its pathway.

reaction | equation | compartment | EC | gene rule | PMID
myo-Inositol 1-phosphate phosphahydrolase | H2O + Inositol 1-phosphate => Phosphate + H+ + L-Inositol | cytosol | 3.1.3.25 | - | -
myo-Inositol 4-phosphate phosphahydrolase | H2O + Inositol 4-phosphate => Phosphate + H+ + L-Inositol | cytosol | 3.1.3.25 | - | -
ATP:1-Phosphatidyl-1D-myo-inositol 4-phosphotransferase | ATP + 1-Phosphatidyl-myo-inositol => ADP + Phosphatidylinositol 4-phosphate | cytosol | 2.7.1.67 | - | -

Subsystem: Inositol phosphate metabolism